Plant-pathogen interaction - Arachis duranensis
KEGG pathway adu04626
Organism: Arachis duranensis (Eukaryotes > Plants > Eudicots > Pea family)
Genes are placed on KEGG's reference pathway by orthology. The organism may not use every step.
Only part of this genome's gene assignments is listed here.
Class: Organismal Systems > Environmental adaptation

Plants lack animal-like adaptive immunity mechanisms, and therefore have evolved a specific system with multiple layers against invading pathogens. The primary response includes the perception of pathogens by cell-surface pattern-recognition receptors (PRRs) and is referred to as PAMP-triggered immunity (PTI). Activation of FLS2 and EFR triggers MAPK signaling pathway that activates defense genes for antimictobial compounds. The increase in the cytosolic Ca2+ concentration is also a regulator for production of reactive oxygen species and localized programmed cell death/hypersensitive response. The secondary response is called effector-triggered immunity (ETI). Pathogens can acquire the ability to suppress PTI by directly injecting effector proteins into the plant cell through secretion systems. In addition, pathogens can manipulate plant hormone signaling pathways to evade host immune responses using coronatine toxin. Some plants possess specific intracellular surveillance proteins (R proteins) to monitor the presence of pathogen virulence proteins. This ETI occurs with localized programmed cell death to arrest pathogen growth, resulting in cultivar-specific disease resistance.

[Interactions and regulation (reference wiring, genes placed by orthology)]
107468363 [FLS2] group (107468363 [FLS2], 107481660 [FLS2], 107483130 [FLS2], 127739598 [FLS2]) binds 107468527 [BAK1]/107481749 [BAK1]/107481750 [BAK1] and 107476974 [CNGC] group (107476974 [CNGC], 107486676 [CNGC], 107490566 [CNGC], 107490707 [CNGC], 107491947 [CNGC], 107495009 [CNGC]).
Calcium cation activates 107462792 [CALM] group (107462792 [CALM], 107473484 [CALM], 107486704 [CALM], 107493167 [CALM], 107494224 [CALM], 107496664 [CALM], 107496665 [CALM], 107457873 [CML], 107458190 [CML], 107460313 [CML], 107460702 [CML], 107461840 [CML], 107469711 [CML], 107470864 [CML], 107476777 [CML], 107479216 [CML], 107479422 [CML], 107480735 [CML], 107481886 [CML], 107485389 [CML], 107487892 [CML], 107488205 [CML], 107492669 [CML], 127743932 [CML]), 107463389 [CPK] group (107463389 [CPK], 107467809 [CPK], 107469804 [CPK], 107470044 [CPK], 107471376 [CPK], 107471469 [CPK], 107474395 [CPK], 107475152 [CPK], 107476038 [CPK], 107476109 [CPK], 107476573 [CPK], 107476694 [CPK], 107477065 [CPK], 107480144 [CPK], 107480388 [CPK], 107482360 [CPK], 107482614 [CPK], 107484923 [CPK], 107487483 [CPK], 107487776 [CPK], 107488296 [CPK], 107491341 [CPK], 107491913 [CPK], 107492945 [CPK], 107493230 [CPK], 107493668 [CPK], 107496166 [CPK], 107496510 [CPK], 107496598 [CPK], 127743916 [CPK]) and 107470897 [RBOH].
Calcium cation indirectly activates 107472746 [MPK4]/107479878 [MPK4]/107485865 [MPK4] and 107476916 [MPK3]/107480890 [MPK6].
107463389 [CPK] group activates 107470897 [RBOH] by phosphorylation.
107462792 [CALM] group activates 107477402 [NOA1].
107472746 [MPK4]/107479878 [MPK4]/107485865 [MPK4] indirectly activates 107458252 [WRKY33]/107475420 [WRKY33]/107495056 [WRKY33].
107476916 [MPK3]/107480890 [MPK6] indirectly activates 107488158 [WRKY29] group (107488158 [WRKY29], 107472768 [WRKY22], 107479849 [WRKY22], 107485852 [WRKY22]).
107468363 [FLS2] group activates 107460822 [MEKK1]/107469692 [MEKK1].
107460822 [MEKK1]/107469692 [MEKK1] indirectly activates 107472746 [MPK4]/107479878 [MPK4]/107485865 [MPK4].
107460822 [MEKK1]/107469692 [MEKK1] activates 107479175 [MAP2K1] and 107482503 [MKK4_5] by phosphorylation.
107482503 [MKK4_5] activates 107476916 [MPK3]/107480890 [MPK6] by phosphorylation.
107479175 [MAP2K1] activates 107472746 [MPK4]/107479878 [MPK4]/107485865 [MPK4] by phosphorylation.
107479175 [MAP2K1] indirectly activates 107476916 [MPK3]/107480890 [MPK6].

[Genes]
107464654: glycerol kinase [K00864; EC 2.7.1.30]
107460057: cysteine proteinase 15A [K01373; EC 3.4.22.41]
107468005: LOW QUALITY PROTEIN: probable cysteine protease RD19D [K01373; EC 3.4.22.41]
107476641: cysteine protease RD19A [K01373; EC 3.4.22.41]
107493029: LOW QUALITY PROTEIN: cysteine proteinase 15A [K01373; EC 3.4.22.41]
107462792: calcium-binding protein CP1 [K02183]
107473484: calmodulin-1 [K02183]
107486704: probable calcium-binding protein CML45 [K02183]
107493167: calmodulin-like [K02183]
107494224: calmodulin [K02183]
107496664: calmodulin [K02183]
107496665: calmodulin [K02183]
107478914: elongation factor Tu, chloroplastic [K02358]
107482675: elongation factor Tu, mitochondrial-like [K02358]
107489405: elongation factor Tu, chloroplastic [K02358]
107492839: elongation factor Tu, mitochondrial [K02358]
107459569: heat shock cognate protein 80 [K04079]
107466826: heat shock protein 83 [K04079]
107479876: heat shock protein 83 [K04079]
107491104: heat shock protein 83 [K04079]
107496135: heat shock cognate protein 80 [K04079]
107479175: mitogen-activated protein kinase kinase 6 [K04368; EC 2.7.12.2]
107476974: protein CNGC15b isoform X1 [K05391]
107486676: cyclic nucleotide-gated ion channel 2 [K05391]
107490566: probable cyclic nucleotide-gated ion channel 20, chloroplastic [K05391]
107490707: probable cyclic nucleotide-gated ion channel 20, chloroplastic [K05391]
107491947: cyclic nucleotide-gated ion channel 1 [K05391]
107495009: cyclic nucleotide-gated ion channel 1 isoform X1 [K05391]
107460143: endoplasmin homolog [K09487]
107473808: LOW QUALITY PROTEIN: heat shock protein 90-6, mitochondrial-like [K09487]
107490896: heat shock protein 90-5, chloroplastic [K09487]
107496139: heat shock protein 90-6, mitochondrial [K09487]
107463389: calcium-dependent protein kinase SK5 [K13412; EC 2.7.11.1]
107467809: calcium-dependent protein kinase 11 [K13412; EC 2.7.11.1]
107469804: CDPK-related kinase 6 [K13412; EC 2.7.11.1]
107470044: CDPK-related kinase 5 [K13412; EC 2.7.11.1]
107471376: calcium-dependent protein kinase 26 [K13412; EC 2.7.11.1]
107471469: CDPK-related kinase 7 [K13412; EC 2.7.11.1]
107474395: calcium-dependent protein kinase 1 [K13412; EC 2.7.11.1]
107475152: calcium-dependent protein kinase 13 isoform X1 [K13412; EC 2.7.11.1]
107476038: calcium-dependent protein kinase 26 [K13412; EC 2.7.11.1]
107476109: calcium-dependent protein kinase 20-like [K13412; EC 2.7.11.1]
107476573: CDPK-related kinase 5 [K13412; EC 2.7.11.1]
107476694: calcium-dependent protein kinase 28 [K13412; EC 2.7.11.1]
107477065: calcium-dependent protein kinase 24 isoform X1 [K13412; EC 2.7.11.1]
107480144: calcium-dependent protein kinase SK5 [K13412; EC 2.7.11.1]
107480388: calcium and calcium/calmodulin-dependent serine/threonine-protein kinase [K13412; EC 2.7.11.1]
107482360: calcium-dependent protein kinase 17 [K13412; EC 2.7.11.1]
107482614: calcium-dependent protein kinase 2 [K13412; EC 2.7.11.1]
107484923: calcium-dependent protein kinase 13 [K13412; EC 2.7.11.1]
107487483: calcium-dependent protein kinase 28 [K13412; EC 2.7.11.1]
107487776: CDPK-related kinase 5 [K13412; EC 2.7.11.1]
107488296: calcium-dependent protein kinase 1 [K13412; EC 2.7.11.1]
107491341: LOW QUALITY PROTEIN: calcium-dependent protein kinase 10 [K13412; EC 2.7.11.1]
107491913: CDPK-related kinase 3 [K13412; EC 2.7.11.1]
107492945: calcium-dependent protein kinase 32 [K13412; EC 2.7.11.1]
107493230: calcium-dependent protein kinase 29 isoform X1 [K13412; EC 2.7.11.1]
107493668: calcium-dependent protein kinase 10 [K13412; EC 2.7.11.1]
107496166: calcium-dependent protein kinase 26 isoform X2 [K13412; EC 2.7.11.1]
107496510: LOW QUALITY PROTEIN: uncharacterized protein LOC107496510 [K13412; EC 2.7.11.1]
107496598: calcium-dependent protein kinase 17 [K13412; EC 2.7.11.1]
127743916: calcium-dependent protein kinase 28-like [K13412; EC 2.7.11.1]
107482503: mitogen-activated protein kinase kinase 5 [K13413; EC 2.7.12.2]
107460822: mitogen-activated protein kinase kinase kinase 1 [K13414; EC 2.7.11.25]
107469692: mitogen-activated protein kinase kinase kinase 1 [K13414; EC 2.7.11.25]
107468527: BRASSINOSTEROID INSENSITIVE 1-associated receptor kinase 1 [K13416; EC 2.7.10.1, 2.7.11.1]
107481749: BRASSINOSTEROID INSENSITIVE 1-associated receptor kinase 1-like isoform X1 [K13416; EC 2.7.10.1, 2.7.11.1]
107481750: BRASSINOSTEROID INSENSITIVE 1-associated receptor kinase 1 [K13416; EC 2.7.10.1, 2.7.11.1]
107468363: receptor kinase-like protein Xa21 [K13420; EC 2.7.11.1]
107481660: LRR receptor-like serine/threonine-protein kinase FLS2 [K13420; EC 2.7.11.1]
107483130: probable LRR receptor-like serine/threonine-protein kinase At3g47570 [K13420; EC 2.7.11.1]
127739598: probable LRR receptor-like serine/threonine-protein kinase At3g47570 [K13420; EC 2.7.11.1]
107458252: WRKY transcription factor WRKY24 [K13424]
107475420: probable WRKY transcription factor 26 [K13424]
107495056: probable WRKY transcription factor 33 [K13424]
107472768: WRKY transcription factor 22-like [K13425]
107479849: WRKY transcription factor 22 [K13425]
107485852: WRKY transcription factor 22 [K13425]
107488158: probable WRKY transcription factor 29 [K13426]
107477402: NO-associated protein 1, chloroplastic/mitochondrial [K13427]
107486844: serine/threonine-protein kinase PBS1 [K13430; EC 2.7.11.1]
107494891: serine/threonine-protein kinase PBS1-like [K13430; EC 2.7.11.1]
107468255: pathogenesis-related genes transcriptional activator PTI5 [K13433]
107458070: pathogenesis-related genes transcriptional activator PTI6 [K13434]
107474087: pathogenesis-related genes transcriptional activator PTI6 [K13434]
107464966: pto-interacting protein 1 [K13436; EC 2.7.11.1]
107467687: PTI1-like tyrosine-protein kinase 3 [K13436; EC 2.7.11.1]
107470207: pto-interacting protein 1 [K13436; EC 2.7.11.1]
107492336: pto-interacting protein 1 [K13436; EC 2.7.11.1]
107470897: respiratory burst oxidase homolog protein A-like [K13447; EC 1.6.3.-, 1.11.1.-]
107457873: polcalcin Ole e 3-like [K13448]
107458190: probable calcium-binding protein CML41 [K13448]
107460313: probable calcium-binding protein CML41 [K13448]
107460702: probable calcium-binding protein CML44 [K13448]
107461840: probable calcium-binding protein CML48 isoform X1 [K13448]
107469711: LOW QUALITY PROTEIN: uncharacterized protein LOC107469711 [K13448]
107470864: probable calcium-binding protein CML15 [K13448]
107476777: probable calcium-binding protein CML21 [K13448]
107479216: probable calcium-binding protein CML11 [K13448]
107479422: probable calcium-binding protein CML32 [K13448]
107480735: calcium-binding protein CML37-like [K13448]
107481886: probable calcium-binding protein CML26 [K13448]
107485389: calcium-binding allergen Bet v 3 [K13448]
107487892: probable calcium-binding protein CML41 [K13448]
107488205: probable calcium-binding protein CML13 [K13448]
107492669: probable calcium-binding protein CML35 [K13448]
127743932: probable calcium-binding protein CML21 [K13448]
107458609: pathogenesis-related protein 1B [K13449]
107468434: pathogenesis-related protein 1C-like [K13449]
107468438: pathogenesis-related protein PRB1-3-like [K13449]
107468449: pathogenesis-related protein PRB1-3 [K13449]
107468499: pathogenesis-related protein 1 [K13449]
107468516: pathogenesis-related protein 1A [K13449]
107468519: pathogenesis-related protein 1-like [K13449]
107468525: pathogenesis-related protein PRB1-3 [K13449]
107473431: pathogenesis-related protein PRB1-3 [K13449]
107474846: pathogenesis-related protein 1-like [K13449]
107477221: pathogenesis-related protein 1B-like [K13449]
107477224: pathogenesis-related protein 1B [K13449]
127742776: basic form of pathogenesis-related protein 1-like [K13449]
107464612: RPM1-interacting protein 4 [K13456]
107467193: RPM1-interacting protein 4-like [K13456]
107467059: disease resistance protein [K13458]
107459762: receptor-like protein EIX2 isoform X2 [K13466]
107495689: receptor-like protein EIX2 [K13466]
107480890: mitogen-activated protein kinase homolog D5 [K14512; EC 2.7.11.24]
107459080: 3-ketoacyl-CoA synthase 4-like [K15397; EC 2.3.1.199]
107459469: 3-ketoacyl-CoA synthase 2-like [K15397; EC 2.3.1.199]
107459963: 3-ketoacyl-CoA synthase 19 [K15397; EC 2.3.1.199]
107461593: 3-ketoacyl-CoA synthase 12-like [K15397; EC 2.3.1.199]
107466127: 3-ketoacyl-CoA synthase 11 [K15397; EC 2.3.1.199]
107466484: 3-ketoacyl-CoA synthase 2-like [K15397; EC 2.3.1.199]
107467395: 3-ketoacyl-CoA synthase 6 [K15397; EC 2.3.1.199]
107467719: 3-ketoacyl-CoA synthase 19 [K15397; EC 2.3.1.199]
107468264: 3-ketoacyl-CoA synthase 15 [K15397; EC 2.3.1.199]
107469608: 3-ketoacyl-CoA synthase 11 [K15397; EC 2.3.1.199]
107470655: 3-ketoacyl-CoA synthase 10 [K15397; EC 2.3.1.199]
107471054: 3-ketoacyl-CoA synthase 7 [K15397; EC 2.3.1.199]
107472052: 3-ketoacyl-CoA synthase 20-like [K15397; EC 2.3.1.199]
107472275: 3-ketoacyl-CoA synthase 4 [K15397; EC 2.3.1.199]
107472905: 3-ketoacyl-CoA synthase 1 [K15397; EC 2.3.1.199]
107476662: 3-ketoacyl-CoA synthase 4 [K15397; EC 2.3.1.199]
107476894: 3-ketoacyl-CoA synthase 12 [K15397; EC 2.3.1.199]
107483590: probable 3-ketoacyl-CoA synthase 21 [K15397; EC 2.3.1.199]
107488496: 3-ketoacyl-CoA synthase 4-like [K15397; EC 2.3.1.199]
107491909: 3-ketoacyl-CoA synthase 1 [K15397; EC 2.3.1.199]
107496209: WRKY transcription factor 1 isoform X1 [K18834]
107485969: WRKY transcription factor SUSIBA2-like [K18835]
107491526: probable WRKY transcription factor 2 [K18835]
107476916: mitogen-activated protein kinase 3 [K20536; EC 2.7.11.24]
107472746: mitogen-activated protein kinase homolog MMK2 [K20600; EC 2.7.11.24]
107479878: mitogen-activated protein kinase homolog MMK2 [K20600; EC 2.7.11.24]
107485865: mitogen-activated protein kinase homolog MMK2 [K20600; EC 2.7.11.24]
107478384: cyclic nucleotide gated channel 17 [K27629]
